Pathway: Bacterial secretion system - Amycolatopsis rhabdoformis
KEGG pathway arhd03070
Organism: Amycolatopsis rhabdoformis (Prokaryotes > Bacteria > Actinomycetota > Amycolatopsis)
The steps and any description are KEGG's general ones. This genome's genes are matched to them by orthology.
Only part of this genome's gene assignments is listed here.
Class: Environmental Information Processing > Membrane transport

Gram-negative bacteria secrete a wide range of proteins whose functions include biogenesis of organelles, such as pilli and flagella, nutrient acquisition, virulence, and efflux of drugs and other toxins. Six distinct secretion systems have been shown to mediate protein export through the inner and outer membranes of Gram-negative bacteria. These pathways are highly conserved throughout the Gram-negative bacterial species. In Gram-positive bacteria, secreted proteins are commonly translocated across the single membrane by the Sec pathway or the two-arginine (Tat) pathway.

Genes
- secA (VSH64_29310): preprotein translocase subunit SecA [K03070; EC 7.4.2.8]
- secA2 (VSH64_43590): preprotein translocase subunit SecA [K03070; EC 7.4.2.8]
- secD (VSH64_15425): preprotein translocase subunit SecD [K03072]
- secE (VSH64_40735): preprotein translocase subunit SecE [K03073]
- secF (VSH64_15420): preprotein translocase subunit SecF [K03074]
- secG (VSH64_03345): preprotein translocase subunit SecG [K03075]
- secY (VSH64_41025): preprotein translocase subunit SecY [K03076]
- ffh (VSH64_47675): signal recognition particle subunit SRP54 [K03106; EC 3.6.5.4]
- ftsY (VSH64_47460): fused signal recognition particle receptor [K03110]
- tatA (VSH64_13205): sec-independent protein translocase protein TatA [K03116]
- tatB (VSH64_42885): sec-independent protein translocase protein TatB [K03117]
- tatC (VSH64_13200): sec-independent protein translocase protein TatC [K03118]
- yajC (VSH64_15430): preprotein translocase subunit YajC [K03210]
- yidC (VSH64_27100): YidC/Oxa1 family membrane protein insertase [K03217]
- yidC (VSH64_36890): YidC/Oxa1 family membrane protein insertase [K03217]
